Ethanolamine degradation in Caballeronia arvi

Class: Amine and polyamine degradation. Proteins placed by automatic annotation (unreviewed entries).

Member: ethanolamine ammonia-lyase (EC 4.3.1.7). Genes: eutC (AWB74_01438, A0A158GVW9), eutB (AWB74_01439, A0A158GW09), eutC (AWB74_03933, A0A158JJB2), eutB (AWB74_03932, A0A158JKN6)
  ethanolamine = acetaldehyde + NH4(+) [RHEA:15313]
